Phosphatidylethanolamine biosynthesis in Photorhabdus khanii NC19

Class: Phospholipid metabolism. Proteins placed by automatic annotation (unreviewed entries).

Sub-pathway: phosphatidylethanolamine from CDP-diacylglycerol
Step 2 of 2: phosphatidylserine decarboxylase (EC 4.1.1.65). Genes: psd (PTE_01366, W3VCC5)
  a 1,2-diacyl-sn-glycero-3-phospho-L-serine + H(+) = a 1,2-diacyl-sn-glycero-3-phosphoethanolamine + CO2 [RHEA:20828]

Not placed at a step:
Other members. Genes: PTE_01996 (W3V7V9)
